# RNA processing > organelle machinery > RNA modification > C-to-U RNA editing > PPR-type RNA editing factor activities > RNA editing factor (MEF1)

Organism: Spirodela polyrhiza
Source: MapMan bin assignment (MapMan store resource 545)

Genes assigned to this bin (1):
- spipo3g0096900

Identifier: 16.6.2.2.4.3
Parent bin: RNA processing > organelle machinery > RNA modification > C-to-U RNA editing > PPR-type RNA editing factor activities
